Gluconeogenesis in Acinetobacter bohemicus

Class: Carbohydrate biosynthesis. Proteins placed by automatic annotation (unreviewed entries).

Member: phosphoenolpyruvate carboxykinase (GTP) (EC 4.1.1.32). Genes: pckG (SAMN05444586_1001282, A0A1I6P193)
  oxaloacetate + GTP = phosphoenolpyruvate + GDP + CO2 [RHEA:10388]
Member: pyruvate, water dikinase (EC 2.7.9.2). Genes: SAMN05444586_1009107 (A0A1I6T465)
  pyruvate + ATP + H2O = phosphoenolpyruvate + AMP + phosphate + 2 H(+) [RHEA:11364]
Member: glucose-6-phosphate isomerase (EC 5.3.1.9). Genes: pgi (SAMN05444586_101045, A0A1I6TAG7)
  alpha-D-glucose 6-phosphate = beta-D-fructose 6-phosphate [RHEA:11816]
Member: triose-phosphate isomerase (EC 5.3.1.1). Genes: tpiA (SAMN05444586_101963, A0A1I6UZA9)
  D-glyceraldehyde 3-phosphate = dihydroxyacetone phosphate [RHEA:18585]
